GDP-alpha-D-mannose biosynthesis in Schaalia dentiphila ATCC 17982

Class: Nucleotide-sugar biosynthesis. Proteins placed by automatic annotation (unreviewed entries).

Other members. Genes: ACTODO_01716 (A7BDH5)
